Organism: Vaccinium macrocarpon
Source: MapMan bin assignment (PLAZA 5.0)

Genes assigned to this bin (1):
- vmacro02202

MapMan bin: Protein homeostasis > autophagy > phagophore expansion > membrane shuttling > ATG9-2-18 membrane-recruiting complex > component ATG2
Identifier: 19.3.3.5.1.2
Parent bin: Protein homeostasis > autophagy > phagophore expansion > membrane shuttling > ATG9-2-18 membrane-recruiting complex
